One subsystem of AGORA2 Peptoniphilus senegalensis JC140, a genome-scale metabolic model of Peptoniphilus senegalensis JC140, version 2.01: 56 reactions and 16 genes.
Reactions are grouped by the subsystem they have in other AGORA2 strains.

1. CDP-glycerol polyglycerophosphate glycerophosphotransferase
   N-Acetyl-beta-D-mannosaminyl-1,4-N-acetyl-D- glucosaminyldiphosphoundecaprenol + 45 CDPglycerol <=> 45 CMP + 45 H+ + Prenol-45n teichoic acid  (cytoplasm)
   MetaNetX MNXR28650

2. D-alanine-polyphosphoribitol ligase
   45 D-alanine + 45 ATP + Prenol-45n teichoic acid => 45 AMP + 45 H2O + 45 Diphosphate + Prenol-45n teichoic acid-alanine substituted  (cytoplasm)
   MetaNetX MNXR28649

3. Teichoic acid D-alanine substituted export
   Peptidoglycan polymer (n-1 subunits) + Prenol-45n teichoic acid-alanine substituted <=> glycerol teichoic acid (n=45), linked, D-ala substituted + Undecaprenyl phosphate  (cytoplasm)
   MetaNetX MNXR28654

4. UDP-N-acetylglucosamine:undecaprenylphosphate N-acetylglucosamine -1-phosphate transferase, EC 2.7.8.33
   UDP-N-acetyl-alpha-D-glucosamine(2-) + Undecaprenyl phosphate => UMP + Undecaprenyl diphospho N-acetyl-glucosamine  (cytoplasm)
   Genes: PTSHG_RS04085
   MetaNetX MNXR81467

5. Minor teichoic acid synthesis (n=30)
   H2O + 30 UDP-N-acetyl-D-galactosamine(2-) + 30 UDPglucose <=> minor teichoic acid (acetylgalactosamine glucose phosphate, n=30) + 30 UDP + 30 UMP  (cytoplasm)
   MetaNetX MNXR84311

6. teichuronic acid n=45 unlinked GalNAc-GlcA repeated
   45 UDP-N-acetyl-D-galactosamine(2-) + 45 UDP-D-glucuronate <=> 45 H+ + teichuronic acid (GlcA + GalNac, 45 repeating unit) + 45 UDP + 45 UMP  (cytoplasm)
   MetaNetX MNXR67395

7. phospho-N-acetylmuramoyl-pentapeptide-transferase (gamma-glutamate), EC 2.7.8.13
   UDP-N-acetylmuramoyl-L-alanyl-gamma-D-glutamyl-L-lysyl-D-alanyl-D-alanine + Undecaprenyl phosphate => Undecaprenyl-diphospho-N-acetylmuramoyl-L-alanyl-gamma-D-glutamyl-L-lysyl-D-alanyl-D-alanine + UMP  (cytoplasm)
   Genes: PTSHG_RS02715
   MetaNetX MNXR55822

8. UDP-N-acetylglucosamine-N-acetylmuramyl-(pentapeptide)pyrophosphoryl-undecaprenol N-acetylglucosamine transferase, EC 2.4.1.227
   Undecaprenyl-diphospho-N-acetylmuramoyl-L-alanyl-gamma-D-glutamyl-L-lysyl-D-alanyl-D-alanine + UDP-N-acetyl-alpha-D-glucosamine(2-) => H+ + Undecaprenyl-diphospho-N-acetylmuramoyl-(N-acetylglucosamine)-L-alanyl-gamma-D-glutamyl-L-lysyl-D-alanyl-D-alanine + UDP  (cytoplasm)
   Genes: PTSHG_RS02700
   MetaNetX MNXR55984

9. phospho-N-acetylmuramoyl-pentapeptide-transferase (meso-2,6-diaminopimelate), EC 2.7.8.13
   Undecaprenyl phosphate + UDP-N-acetylmuramoyl-L-alanyl-D-glutamyl-meso-2,6-diaminopimeloyl-D-alanyl-D-alanine => Undecaprenyl-diphospho-N-acetylmuramoyl-L-alanyl-D-glutamyl-meso-2,6-diaminopimeloyl-D-alanyl-D-alanine + UMP  (cytoplasm)
   Genes: PTSHG_RS02715
   MetaNetX MNXR4101

10. UDP-N-acetylglucosamine-N-acetylmuramyl-(pentapeptide)pyrophosphoryl-undecaprenol N-acetylglucosamine transferase, EC 2.4.1.227
   UDP-N-acetyl-alpha-D-glucosamine(2-) + Undecaprenyl-diphospho-N-acetylmuramoyl-L-alanyl-D-glutamyl-meso-2,6-diaminopimeloyl-D-alanyl-D-alanine => H+ + Undecaprenyl-diphospho-N-acetylmuramoyl-(N-acetylglucosamine)-L-ala-D-glu-meso-2,6-diaminopimeloyl-D-ala-D-ala + UDP  (cytoplasm)
   Genes: PTSHG_RS02700
   MetaNetX MNXR55985

11. Peptidoglycan subunit synthesis
   Peptidoglycan polymer (n-1 subunits) + H+ + Undecaprenyl-diphospho-N-acetylmuramoyl-(N-acetylglucosamine)-L-ala-D-glu-meso-2,6-diaminopimeloyl-D-ala-D-ala => Peptidoglycan polymer (n subunits) + CO2 + Undecaprenyl diphosphate  (cytoplasm)
   Genes: PTSHG_RS04610 or PTSHG_RS03825
   MetaNetX MNXR67415

12. undecaprenyl-diphosphatase, EC 3.6.1.27
   H2O + Undecaprenyl diphosphate => H+ + phosphate + Undecaprenyl phosphate  (cytoplasm)
   Genes: PTSHG_RS07535
   MetaNetX MNXR55989

13. Teichoic acid glucose substituted export
   Peptidoglycan polymer (n-1 subunits) + Prenol-45n teichoic acid-glucose substituted <=> glycerol teichoic acid (n=45), linked, glucose substituted + Undecaprenyl phosphate  (cytoplasm)
   MetaNetX MNXR28653

14. Teichoic acid unsubstituted export
   Peptidoglycan polymer (n-1 subunits) + Prenol-45n teichoic acid <=> glycerol teichoic acid (n=45), linked, unsubstituted + Undecaprenyl phosphate  (cytoplasm)
   MetaNetX MNXR28652

15. Polyglycerol-phosphate alpha-glucosyltransferase
   Prenol-45n teichoic acid + 45 UDPglucose <=> 45 H+ + Prenol-45n teichoic acid-glucose substituted + 45 UDP  (cytoplasm)
   Genes: PTSHG_RS03495
   MetaNetX MNXR80491

16. CDPglycerol phosphoglycerohydrolase
   CDPglycerol + H2O => CMP + Glycerol 3-phosphate + 2 H+  (cytoplasm)

17. Hexadecanoyl(palmitoyl)-glycerol-3-phosphate O-acyltransferase
   Glycerol 3-phosphate + fa6coa,Iso-C16:0 CoA Isohexadecanoyl-CoA <=> 1-hexadecanoyl-sn-glycerol 3-phosphate + CoA  (cytoplasm)
   Genes: PTSHG_RS01135 and PTSHG_RS01335
   MetaNetX MNXR80496

18. Stearoyl-glycerol-3-phosphate O-acyltransferase
   Glycerol 3-phosphate + Stearoyl-CoA (n-C18:0CoA) => 1-octadecanoyl-sn-glycerol 3-phosphate + CoA  (cytoplasm)
   Genes: PTSHG_RS01135 and PTSHG_RS01335
   MetaNetX MNXR92341

19. Tetradecanoyl-CoA(myristoyl)-glycerol-3-phosphate O-acyltransferase
   Glycerol 3-phosphate + Tetradecanoyl-CoA (n-C14:0CoA) <=> 1-tetradecanoyl-sn-glycerol 3-phosphate + CoA  (cytoplasm)
   Genes: PTSHG_RS01335 and PTSHG_RS01135
   MetaNetX MNXR28660

20. glucosamine-1-phosphate N-acetyltransferase, EC 2.3.1.157
   Acetyl-CoA + D-Glucosamine 1-phosphate => N-Acetyl-D-glucosamine 1-phosphate + CoA + H+  (cytoplasm)
   Genes: PTSHG_RS04770 and PTSHG_RS04770
   MetaNetX MNXR2417

21. isoheptadecanoyl-UDP-glucosyltransferase (monoglucosyl)
   1,2-Diisoheptadecanoyl-sn-glycerol + UDPglucose <=> H+ + Monoglucosyl-1,2 diisoheptadecanoylglycerol + UDP  (cytoplasm)
   MetaNetX MNXR80528

22. isoheptadecanoyl-UDP-glucosyltransferase (diglucosyl)
   Monoglucosyl-1,2 diisoheptadecanoylglycerol + UDPglucose <=> Diglucosyl-1,2 diisoheptadecanoylglycerol + H+ + UDP  (cytoplasm)
   MetaNetX MNXR80519

23. isoheptadecanoyl-lipoteichoic acid synthesis (n=24), linked, unsubstituted, EC 2.7.8.12
   24 CDPglycerol + Diglucosyl-1,2 diisoheptadecanoylglycerol <=> 24 CMP + 24 H+ + Isoheptadecanoyllipoteichoic acid (n=24), linked, unsubstituted  (cytoplasm)
   MetaNetX MNXR28749

24. Isoheptadecanoyl-lipoteichoic acid synthesis n=24 linked glucose substituted
   Isoheptadecanoyllipoteichoic acid (n=24), linked, unsubstituted + 24 UDPglucose <=> 24 H+ + Isoheptadecanoyllipoteichoic acid (n=24), linked, glucose substituted + 24 UDP  (cytoplasm)
   Genes: PTSHG_RS03495
   MetaNetX MNXR80537

25. Isoheptadecanoyl-lipoteichoic acid synthesis n=24 unlinked D-alanine substituted
   24 D-alanine + 24 ATP + Isoheptadecanoyllipoteichoic acid (n=24), linked, unsubstituted => 24 AMP + 24 H2O + Isoheptadecanoyllipoteichoic acid (n=24), linked, D-alanine substituted + 24 Diphosphate  (cytoplasm)
   MetaNetX MNXR28776

26. isoheptadecanoyl-lipoteichoic acid synthesis (n=24), linked, N-acetylglucosamine substituted, EC 2.7.8.-
   Isoheptadecanoyllipoteichoic acid (n=24), linked, unsubstituted + 24 UDP-N-acetyl-alpha-D-glucosamine(2-) <=> 24 H+ + Isoheptadecanoyllipoteichoic acid (n=24), linked, N-acetyl-D-glucosamine + 24 UDP  (cytoplasm)
   Genes: PTSHG_RS04085
   MetaNetX MNXR67457

27. phosphoglucosamine mutase, EC 5.4.2.10
   D-Glucosamine 1-phosphate <=> D-Glucosamine 6-phosphate  (cytoplasm)
   Genes: PTSHG_RS03180
   MetaNetX MNXR4183

28. Stearoyl-UDP-glucosyltransferase monoglucosyl
   1,2-Diacyl-sn-glycerol (dioctadecanoyl, n-C18:0) + UDPglucose => H+ + Monoglucosyl-1,2 distearoylglycerol + UDP  (cytoplasm)
   MetaNetX MNXR94335

29. Stearoyl-UDP-glucosyltransferase diglucosyl
   Monoglucosyl-1,2 distearoylglycerol + UDPglucose => Diglucosyl-1,2 distearoylglycerol + H+ + UDP  (cytoplasm)
   MetaNetX MNXR80518

30. stearoyl-lipoteichoic acid synthesis (n=24), linked, unsubstituted, EC 2.7.8.12
   24 CDPglycerol + Diglucosyl-1,2 distearoylglycerol <=> 24 CMP + 24 H+ + Stearoyllipoteichoic acid (n=24), linked, unsubstituted  (cytoplasm)
   MetaNetX MNXR28748

31. Stearoyl-lipoteichoic acsd synthesis n=24 linked glucose substituted
   Stearoyllipoteichoic acid (n=24), linked, unsubstituted + 24 UDPglucose <=> 24 H+ + Stearoyllipoteichoic acid (n=24), linked, glucose substituted + 24 UDP  (cytoplasm)
   Genes: PTSHG_RS03495
   MetaNetX MNXR80536

32. Stearoyl-lipoteichoic acid synthesis n=24 unlinked D-alanine substituted
   24 D-alanine + 24 ATP + Stearoyllipoteichoic acid (n=24), linked, unsubstituted => 24 AMP + 24 H2O + 24 Diphosphate + Stearoyllipoteichoic acid (n=24), linked, D-alanine substituted  (cytoplasm)
   MetaNetX MNXR28775

33. stearoyl-lipoteichoic acid synthesis (n=24), linked, N-acetylglucosamine substituted, EC 2.7.8.-
   Stearoyllipoteichoic acid (n=24), linked, unsubstituted + 24 UDP-N-acetyl-alpha-D-glucosamine(2-) <=> 24 H+ + Stearoyllipoteichoic acid (n=24), linked, N-acetyl-D-glucosamine + 24 UDP  (cytoplasm)
   Genes: PTSHG_RS04085
   MetaNetX MNXR67456

34. anteisoheptadecanoyl-lipoteichoic acid synthesis (n=24), linked, unsubstituted, EC 2.7.8.12
   24 CDPglycerol + Diglucosyl-1,2 dianteisoheptadecanoylglycerol <=> Anteisoheptadecanoyllipoteichoic acid (n=24), linked, unsubstituted + 24 CMP + 24 H+  (cytoplasm)
   MetaNetX MNXR28750

35. Anteisoheptadecanoyl-lipoteichoic acid synthesis n=24 linked glucose substituted
   Anteisoheptadecanoyllipoteichoic acid (n=24), linked, unsubstituted + 24 UDPglucose <=> Anteisoheptadecanoyllipoteichoic acid (n=24), linked, glucose substituted + 24 H+ + 24 UDP  (cytoplasm)
   Genes: PTSHG_RS03495
   MetaNetX MNXR80538

36. Anteisoheptadecanoyl-lipoteichoic acid synthesis n=24 unlinked D-alanine substituted
   Anteisoheptadecanoyllipoteichoic acid (n=24), linked, unsubstituted + 24 D-alanine + 24 ATP => Anteisoheptadecanoyllipoteichoic acid (n=24), linked, D-alanine substituted + 24 AMP + 24 H2O + 24 Diphosphate  (cytoplasm)
   MetaNetX MNXR28777

37. anteisoheptadecanoyl-lipoteichoic acid synthesis (n=24), linked, N-acetylglucosamine substituted, EC 2.7.8.-
   Anteisoheptadecanoyllipoteichoic acid (n=24), linked, unsubstituted + 24 UDP-N-acetyl-alpha-D-glucosamine(2-) <=> Anteisoheptadecanoyllipoteichoic acid (n=24), linked, N-acetyl-D-glucosamine + 24 H+ + 24 UDP  (cytoplasm)
   Genes: PTSHG_RS04085
   MetaNetX MNXR67458

38. Myristoyl-lipoteichoic acid synthesis n=24 linked glucose substituted
   Myristoyllipoteichoic acid (n=24), linked, unsubstituted + 24 UDPglucose <=> 24 H+ + Myristoyllipoteichoic acid (n=24), linked, glucose substituted + 24 UDP  (cytoplasm)
   Genes: PTSHG_RS03495
   MetaNetX MNXR80535

39. Palmitoyl-lipoteichoic acid synthesis n=24 linked glucose substituted
   Palmitoyllipoteichoic acid (n=24), linked, unsubstituted + 24 UDPglucose <=> 24 H+ + Palmitoyllipoteichoic acid (n=24), linked, glucose substituted + 24 UDP  (cytoplasm)
   Genes: PTSHG_RS03495
   MetaNetX MNXR80534

40. Anteisopentadecanoyl-lipoteichoic acid synthesis n=24 linked glucose substituted
   Anteisopentadecanoyllipoteichoic acid (n=24), linked, unsubstituted + 24 UDPglucose <=> Anteisopentadecanoyllipoteichoic acid (n=24), linked, glucose substituted + 24 H+ + 24 UDP  (cytoplasm)
   Genes: PTSHG_RS03495
   MetaNetX MNXR80541

41. Isotetradecanoyl-lipoteichoic acid synthesis n=24 linked glucose substituted
   Isotetradecanoyllipoteichoic acid (n=24), linked, unsubstituted + 24 UDPglucose <=> 24 H+ + Isotetradecanoyllipoteichoic acid (n=24), linked, glucose substituted + 24 UDP  (cytoplasm)
   Genes: PTSHG_RS03495
   MetaNetX MNXR80539

42. Isopentadecanoyl-lipoteichoic acid synthesis n=24 linked glucose substituted
   Isopentadecanoyllipoteichoic acid (n=24), linked, unsubstituted + 24 UDPglucose <=> 24 H+ + Isopentadecanoyllipoteichoic acid (n=24), linked, glucose substituted + 24 UDP  (cytoplasm)
   Genes: PTSHG_RS03495
   MetaNetX MNXR80540

43. Isohexadecanoyl-lipoteichoic acid synthesis n=24 linked glucose substituted
   Isohexadecanoyllipoteichoic acid (n=24), linked, unsubstituted + 24 UDPglucose <=> 24 H+ + Isohexadecanoyllipoteichoic acid (n=24), linked, glucose substituted + 24 UDP  (cytoplasm)
   Genes: PTSHG_RS03495
   MetaNetX MNXR80542

44. myristoyl-lipoteichoic acid synthesis (n=24), linked, N-acetylglucosamine substituted, EC 2.7.8.-
   Myristoyllipoteichoic acid (n=24), linked, unsubstituted + 24 UDP-N-acetyl-alpha-D-glucosamine(2-) <=> 24 H+ + Myristoyllipoteichoic acid (n=24), linked, N-acetyl-D-glucosamine + 24 UDP  (cytoplasm)
   Genes: PTSHG_RS04085
   MetaNetX MNXR67455

45. palmitoyl-lipoteichoic acid synthesis (n=24), linked, N-acetylglucosamine substituted, EC 2.7.8.-
   Palmitoyllipoteichoic acid (n=24), linked, unsubstituted + 24 UDP-N-acetyl-alpha-D-glucosamine(2-) <=> 24 H+ + Palmitoyllipoteichoic acid (n=24), linked, N-acetyl-D-glucosamine + 24 UDP  (cytoplasm)
   Genes: PTSHG_RS04085
   MetaNetX MNXR67454

46. anteisopentadecanoyl-lipoteichoic acid synthesis (n=24), linked, N-acetylglucosamine substituted, EC 2.7.8.-
   Anteisopentadecanoyllipoteichoic acid (n=24), linked, unsubstituted + 24 UDP-N-acetyl-alpha-D-glucosamine(2-) <=> Anteisopentadecanoyllipoteichoic acid (n=24), linked, N-acetyl-D-glucosamine + 24 H+ + 24 UDP  (cytoplasm)
   Genes: PTSHG_RS04085
   MetaNetX MNXR67461

47. isotetradecanoyl-lipoteichoic acid synthesis (n=24), linked, N-acetylglucosamine substituted, EC 2.7.8.-
   Isotetradecanoyllipoteichoic acid (n=24), linked, unsubstituted + 24 UDP-N-acetyl-alpha-D-glucosamine(2-) <=> 24 H+ + Isotetradecanoyllipoteichoic acid (n=24), linked, N-acetyl-D-glucosamine + 24 UDP  (cytoplasm)
   Genes: PTSHG_RS04085
   MetaNetX MNXR67459

48. isopentadecanoyl-lipoteichoic acid synthesis (n=24), linked, N-acetylglucosamine substituted, EC 2.7.8.-
   Isopentadecanoyllipoteichoic acid (n=24), linked, unsubstituted + 24 UDP-N-acetyl-alpha-D-glucosamine(2-) <=> 24 H+ + Isopentadecanoyllipoteichoic acid (n=24), linked, N-acetyl-D-glucosamine + 24 UDP  (cytoplasm)
   Genes: PTSHG_RS04085
   MetaNetX MNXR67460

49. isohexadecanoyl-lipoteichoic acid synthesis (n=24), linked, N-acetylglucosamine substituted, EC 2.7.8.-
   Isohexadecanoyllipoteichoic acid (n=24), linked, unsubstituted + 24 UDP-N-acetyl-alpha-D-glucosamine(2-) <=> 24 H+ + Isohexadecanoyllipoteichoic acid (n=24), linked, N-acetyl-D-glucosamine + 24 UDP  (cytoplasm)
   Genes: PTSHG_RS04085
   MetaNetX MNXR67462

50. UDP-N-acetylenolpyruvoylglucosamine reductase, EC 1.1.1.158
   H+ + NADPH + UDP-N-acetyl-3-O-(1-carboxyvinyl)-D-glucosamine => NADP+ + UDP-N-acetylmuramate  (cytoplasm)
   Genes: PTSHG_RS08835
   MetaNetX MNXR55988

51. UDP-N-acetylmuramoyl-L-alanine synthetase, EC 6.3.2.8
   L-alanine + ATP + UDP-N-acetylmuramate => ADP + H+ + phosphate + UDP-N-acetylmuramoyl-L-alanine  (cytoplasm)
   Genes: PTSHG_RS01060
   MetaNetX MNXR55986

52. UDP-N-acetylmuramoyl-L-alanyl-D-glutamate synthetase, EC 6.3.2.9
   ATP + D-Glutamate + UDP-N-acetylmuramoyl-L-alanine => ADP + H+ + phosphate + UDP-N-acetylmuramoyl-L-alanyl-D-glutamate  (cytoplasm)
   Genes: PTSHG_RS02710
   MetaNetX MNXR5205

53. UDP-N-acetylmuramoyl-L-alanyl-D-glutamyl-meso-2,6-diaminopimelate synthetase, EC 6.3.2.13
   meso-2,6-Diaminoheptanedioate + ATP + UDP-N-acetylmuramoyl-L-alanyl-D-glutamate => ADP + H+ + phosphate + UDP-N-acetylmuramoyl-L-alanyl-D-gamma-glutamyl-meso-2,6-diaminopimelate  (cytoplasm)
   Genes: PTSHG_RS01290
   MetaNetX MNXR5186

54. UDP-N-acetylmuramoyl-L-alanyl-D-glutamyl-meso-2,6-diaminopimeloyl-D-alanyl-D-alanine synthetase, EC 6.3.2.15
   D-Alanyl-D-alanine + ATP + UDP-N-acetylmuramoyl-L-alanyl-D-gamma-glutamyl-meso-2,6-diaminopimelate => ADP + H+ + phosphate + UDP-N-acetylmuramoyl-L-alanyl-D-glutamyl-meso-2,6-diaminopimeloyl-D-alanyl-D-alanine  (cytoplasm)
   MetaNetX MNXR5251

55. Undecaprenyl diphosphate synthase, EC 2.5.1.31
   Farnesyl diphosphate + 8 Isopentenyl diphosphate => 8 Diphosphate + Undecaprenyl diphosphate  (cytoplasm)
   Genes: PTSHG_RS01560
   MetaNetX MNXR55990

56. URFGTT, EC 2.1.1.-
   2-Octaprenyl-6-methoxy-1,4-benzoquinone + S-Adenosyl-L-methionine => 2-Octaprenyl-3-methyl-6-methoxy-1,4-benzoquinone + S-Adenosyl-L-homocysteine + H+  (cytoplasm)
   MetaNetX MNXR56039

Subsystem: Cell wall biosynthesis